Redox homeostasis > ascorbate-based redox regulation > ascorbate peroxidase (APX)
Tarenaya hassleriana, MapMan bin assignment (PLAZA 5.0)

Identifier: 10.5.1
Parent bin: Redox homeostasis > ascorbate-based redox regulation

Genes assigned to this bin (10):
THA.LOC104800618, THA.LOC104803658, THA.LOC104804273, THA.LOC104804329, THA.LOC104813110, THA.LOC104813151, THA.LOC104813669, THA.LOC104815756, THA.LOC104816316, THA.LOC104826354
